Organism: Agreia pratensis. Proteins placed by automatic annotation (unreviewed entries).

Sub-pathway: L-alanine and anthranilate from L-kynurenine
Step 1 of 1: kynureninase (EC 3.7.1.3). Genes: SAMN06296010_2729 (A0A1X7KMM2)
  3-hydroxy-L-kynurenine + H2O = 3-hydroxyanthranilate + L-alanine + H(+) [RHEA:25143]
  L-kynurenine + H2O = anthranilate + L-alanine + H(+) [RHEA:16813]

Pathway: L-kynurenine degradation (amino-acid degradation) in Agreia pratensis.
